Organism: Homo sapiens
Evidence: text mining, prediction, high-throughput screens or automatic expansion of pathway diagrams; not curated as such by hand

Text-mined or predicted regulation:
- E2F4 (Transcription factor E2F4) regulates transcription of [this gene product] [HTRIdb, PAZAR, DoRothEA confidence D; PMID 17531812]
- SREBF1 (Sterol regulatory element-binding protein 1) induces transcription of [this gene product] [ENCODE-proximal, TFactS, DoRothEA confidence D; PMID 12145168]
- Transcription factors without a cited paper, each regulates transcription of [this gene product]: CEBPA [JASPAR, PAZAR, DoRothEA confidence C]; ETS1, FOS, FOXA1, TFAP2C, ZNF263 [PAZAR, DoRothEA confidence D]; SREBF2 [ENCODE-proximal]

Target: ACAT2
Identifier: Q9BWD1
Protein name: Acetyl-CoA acetyltransferase, cytosolic